Glycerophospholipid metabolism - Chlamydia poikilotherma
KEGG pathway chla00564
Organism: Chlamydia poikilotherma (Prokaryotes > Bacteria > Chlamydiota > Chlamydia)
The steps and any description are KEGG's general ones. This genome's genes are matched to them by orthology.
Class: Metabolism > Lipid metabolism

## Phosphatidylethanolamine (PE) biosynthesis, PA => PS => PE (module M00093, complete in this genome)
Step 1: Phosphatidate => CDP-diacylglycerol. CTP + Phosphatidate <=> Diphosphate + CDP-diacylglycerol (R01799, EC 2.7.7.41). Catalysed by phosphatidate cytidylyltransferase: cdsA (C834K_0188).
Step 2: CDP-diacylglycerol => Phosphatidylserine. CDP-diacylglycerol + L-Serine <=> CMP + Phosphatidylserine (R01800, EC 2.7.8.8). Catalysed by CDP-diacylglycerol---serine O-phosphatidyltransferase: C834K_0802.
Step 3: Phosphatidylserine => Phosphatidylethanolamine. Phosphatidylserine <=> Phosphatidylethanolamine + CO2 (R02055, EC 4.1.1.65). Catalysed by phosphatidylserine decarboxylase: psd (C834K_0955).

## Further reactions
  sn-Glycerol 3-phosphate <=> Glycerone phosphate. sn-Glycerol 3-phosphate + NAD+ <=> Glycerone phosphate + NADH + H+ (R00842, EC 1.1.1.94). Catalysed by glycerol-3-phosphate dehydrogenase (NAD(P)+): gpsA (C834K_0939).
  1-Acyl-sn-glycerol 3-phosphate => Phosphatidate. Phosphatidate + CoA <=> 1-Acyl-sn-glycerol 3-phosphate + Acyl-CoA (R02241, EC 2.3.1.51). Catalysed by 1-acyl-sn-glycerol-3-phosphate acyltransferase: plsC (C834K_0186), C834K_0868.
  sn-Glycerol 3-phosphate <=> Glycerone phosphate. sn-Glycerol 3-phosphate + NADP+ <=> Glycerone phosphate + NADPH + H+ (R00844, EC 1.1.1.94). Catalysed by glycerol-3-phosphate dehydrogenase (NAD(P)+): gpsA.
  sn-Glycerol 3-phosphate => 1-Acyl-sn-glycerol 3-phosphate. sn-Glycerol 3-phosphate + Acyl-CoA <=> 1-Acyl-sn-glycerol 3-phosphate + CoA (R00851, EC 2.3.1.15). Catalysed by glycerol-3-phosphate O-acyltransferase: C834K_0833.
  CDP-diacylglycerol => Phosphatidylglycerophosphate. CDP-diacylglycerol + sn-Glycerol 3-phosphate <=> CMP + Phosphatidylglycerophosphate (R01801, EC 2.7.8.5). Catalysed by CDP-diacylglycerol---glycerol-3-phosphate 3-phosphatidyltransferase: pgsA_1 (C834K_0134), pgsA_2 (C834K_0845).

## Modules complete in this genome
  Phosphatidylethanolamine (PE) biosynthesis, PA => PS => PE (M00093)
